L-tryptophan biosynthesis in Flavobacterium chungangense

Class: Amino-acid biosynthesis. Proteins placed by automatic annotation (unreviewed entries).

Sub-pathway: L-tryptophan from chorismate
Step 2 of 5: anthranilate phosphoribosyltransferase (EC 2.4.2.18). Genes: trpD (FLACHUCJ7_00885, A0A6V6YS86)
  N-(5-phospho-beta-D-ribosyl)anthranilate + diphosphate = 5-phospho-alpha-D-ribose 1-diphosphate + anthranilate [RHEA:11768]
Step 3 of 5: phosphoribosylanthranilate isomerase (EC 5.3.1.24). Genes: trpF (FLACHUCJ7_00882, A0A6V6YRN7)
  N-(5-phospho-beta-D-ribosyl)anthranilate = 1-(2-carboxyphenylamino)-1-deoxy-D-ribulose 5-phosphate [RHEA:21540]
Step 4 of 5: indole-3-glycerol-phosphate synthase (EC 4.1.1.48). Genes: trpC (FLACHUCJ7_00883, A0A6V6YRU1)
  1-(2-carboxyphenylamino)-1-deoxy-D-ribulose 5-phosphate + H(+) = (1S,2R)-1-C-(indol-3-yl)glycerol 3-phosphate + CO2 + H2O [RHEA:23476]
Step 5 of 5: tryptophan synthase (EC 4.2.1.20). Genes: trpB (FLACHUCJ7_00881, A0A6V6YRY5), trpA (FLACHUCJ7_00879, A0A6V6YU01)
  (1S,2R)-1-C-(indol-3-yl)glycerol 3-phosphate + L-serine = D-glyceraldehyde 3-phosphate + L-tryptophan + H2O [RHEA:10532]
